# Topaz1
Organism: Rattus norvegicus (translated from human by orthology)
Evidence: text mining, prediction, high-throughput screens or automatic expansion of pathway diagrams; not curated as such by hand
Identifier: D3ZUC6
Protein name: Protein TOPAZ1

Text-mined or predicted regulation:
1. Transcription factors without a cited paper, each regulates transcription of Topaz1: A0A8I5ZMQ8, Egr1, Esr1, Fos, Foxa1, Gata3, Runx1 [PAZAR, DoRothEA confidence D]; Tfap2c [HOCOMOCO, PAZAR, DoRothEA confidence C]